DTDP-L-rhamnose biosynthesis in Mesonia algae

Class: Carbohydrate biosynthesis. Proteins placed by automatic annotation (unreviewed entries).

Member: dTDP-4-dehydrorhamnose 3,5-epimerase (EC 5.1.3.13). Genes: LX95_00537 (A0A2W7IZS3)
  dTDP-4-dehydro-6-deoxy-alpha-D-glucose = dTDP-4-dehydro-beta-L-rhamnose [RHEA:16969]
Member: dTDP-4-dehydrorhamnose reductase (EC 1.1.1.133). Genes: LX95_00538 (A0A2W7IBX3)
  dTDP-beta-L-rhamnose + NADP(+) = dTDP-4-dehydro-beta-L-rhamnose + NADPH + H(+) [RHEA:21796]
